EMBL GEMs Thalassobaculum salexigens DSM 19539: Reactions with no subsystem
Organism: Thalassobaculum salexigens DSM 19539
15 reactions and 13 genes.

reaction | equation | compartment | EC | gene rule | PMID
Alcohol dehydrogenase (propanol) | NAD+ + 1-Propanol ⇌ H+ + NADH + Propanal | cytosol | 1.1.1.202 | WP_028793729.1 or WP_051243429.1 | -
Alcohol dehydrogenase (butanol) NADP depnedent | NADP+ + Butanol → Butanal + H+ + NADPH | cytosol | 1.1.1, 1.1.1.-, 1.1.1.1 | WP_028794096.1 | -
Arsenate reductase (thioredoxin) | Arsenate + Reduced thioredoxin → Arsenite + H2O + Oxidized thioredoxin | cytosol | 1.20.4.4 | WP_028794333.1 | -
3 hydroxyacyl CoA dehydratase  3 hydroxydodecanoyl CoA | (S)-3-Hydroxydodecanoyl-CoA ⇌ H2O + Trans Dodec 2 enoyl CoA | cytosol | - | WP_028795387.1 | -
Glutaredoxin reductase | Glutaredoxin (oxidized) + 2 Reduced glutathione → Glutaredoxin (reduced) + Oxidized glutathione | cytosol | 1.8.4.2 | WP_028793336.1 | -
SCYSSL | 2 Reduced glutathione + S-Sulfo-L-cysteine ⇌ L-Cysteine + Oxidized glutathione + H+ + Sulfite | cytosol | - | - | -
Cysteine lyase (nadph) | L-Cysteine + H+ + NADPH → L-Alanine + Hydrogen sulfide + NADP+ | cytosol | - | WP_028795117.1 | -
Biomass reaction | 0.000215957 10-Formyltetrahydrofolate + 0.497466 L-Alanine + 0.000215957 S-Adenosyl-L-methionine + 0.286451 L-Arginine + 0.233442 L-Asparagine + 0.233442 L-Aspartate + 52.4155 ATP + 0.00504062 Calcium + 0.00504062 Chloride + 0.000557809 CoA + 9.68419e-05 Co2+ + 0.129292 CTP + 0.000686609 Cu2+ + 0.0886878 L-Cysteine + 0.0253397 DATP + 0.0261638 DCTP + 0.0261638 DGTP + 0.0253397 DTTP + 0.000215957 FAD + 0.00650293 Fe2+ + 0.00756142 Fe3+ + 0.254849 L-Glutamine + 0.254849 L-Glutamate + 0.59329 Glycine + 0.208303 GTP + 47.0666 H2O + 0.0917461 L-Histidine + 0.281354 L-Isoleucine + 0.189029 Potassium + 0.436303 L-Leucine + 0.332324 L-Lysine + 0.148832 L-Methionine + 0.00840103 Magnesium + 0.000215957 5,10-Methylenetetrahydrofolate + 0.000669178 Mn2+ + 9.68419e-05 Menaquinol 8 + 0.00177318 NAD+ + 0.000432883 NADP+ + 0.179414 L-Phenylalanine + 0.214074 L-Proline + 0.000215957 Pyridoxal 5'-phosphate + 0.000215957 Riboflavin + 0.208977 L-Serine + 0.004201 Sulfate + 0.000215957 5,6,7,8-Tetrahydrofolate + 0.000215957 Thiamine diphosphate + 0.245675 L-Threonine + 0.0550478 L-Tryptophan + 0.133541 L-Tyrosine + 0.0968419 Undecaprenyl-diphospho-N-acetylmuramoyl-(N-acetylglucosamine)-L-ala-D-glu-meso-2,6-diaminopimeloyl-D-ala-D-ala + 0.139553 UTP + 0.409798 L-Valine + 0.000330231 Zinc → 52.2462 ADP + 52.2462 H+ + 52.242 Phosphate + 0.749462 Diphosphate | cytosol | - | - | -
3 hydroxyacyl CoA dehydrogenase  acetoacetyl CoA | Acetoacetyl-CoA + H+ + NADH ⇌ NAD+ + S 3 Hydroxybutyryl CoA | cytosol | - | WP_028796306.1 | -
3 hydroxyacyl CoA dehydratase  3 hydroxybutanoyl CoA | S 3 Hydroxybutyryl CoA ⇌ Crotonoyl-CoA + H2O | cytosol | - | WP_028795387.1 | -
Hydroxymethylglutaryl CoA synthase (ir) | Acetoacetyl-CoA + Acetyl-CoA + H2O → CoA + H+ + Hydroxymethylglutaryl CoA | cytosol | 2.3.3.10 | - | -
IMP cyclohydrolase | 5-Formamido-1-(5-phospho-D-ribosyl)imidazole-4-carboxamide → H2O + IMP | cytosol | 3.5.4.10 | WP_028795996.1 | -
NADH oxidase | H+ + NADH + O2 → Hydrogen peroxide + NAD+ | cytosol | 1.6.3.3 | WP_028795492.1 and WP_038012988.1 | -
Phosphoglycerate kinase | 3-Phospho-D-glyceroyl phosphate + ADP ⇌ 3-Phospho-D-glycerate + ATP | cytosol | - | WP_028796062.1 | -
Phosphoglycerate mutase | 3-Phospho-D-glycerate ⇌ D-Glycerate 2-phosphate | cytosol | 5.4.2.12 | WP_028796119.1 | -

Genes: WP_028793729.1, WP_051243429.1, WP_028794096.1, WP_028794333.1, WP_028795117.1, WP_028795387.1, WP_028793336.1, WP_028796306.1, WP_028795996.1, WP_028795492.1, WP_038012988.1, WP_028796062.1, WP_028796119.1